Organism: Homo sapiens

Components:
1. CGA (Glycoprotein hormones alpha chain, UniProt P01215)
2. PTPN9 (Tyrosine-protein phosphatase non-receptor type 9, UniProt P43378)
3. MTM1 (Myotubularin, UniProt Q13496)

hu.MAP: huMAP3_00804.1
Evidence: machine learning method evidence used in automatic assertion (ECO:0008004)

Complex: Predicted complex CGA-MTM1-PTPN9
Complex Portal accession: CPX-14986